One subsystem of AGORA2 Adlercreutzia muris DSM 29508, a genome-scale metabolic model of Adlercreutzia muris DSM 29508, version 2.01: 11 reactions and 47 genes.

reaction | equation | compartment | EC | gene rule | PMID
aconitase (half-reaction A, Citrate hydro-lyase) | Citrate ⇌ cis-Aconitate + H2O | cytosol | 4.2.1.3 | unknown gene and Adlercreutzia_muris_DSM_29508.RAST.CDS.1984 | -
aconitase (half-reaction B, Isocitrate hydro-lyase) | cis-Aconitate + H2O ⇌ Isocitrate | cytosol | 4.2.1.3 | Adlercreutzia_muris_DSM_29508.RAST.CDS.1984 and unknown gene | -
Oxaloacetate synthase, reversible | Citrate + CoA + H+ ⇌ Acetyl-CoA + H2O + Oxaloacetate | cytosol | 2.3.3.1, 2.3.3.3, 4.1.3.7 | Adlercreutzia_muris_DSM_29508.RAST.CDS.1157 or Adlercreutzia_muris_DSM_29508.RAST.CDS.1155 | -
2-oxoglutarate synthase (rev) | CO2 + Reduced ferredoxin + Succinyl-CoA ⇌ 2-Oxoglutarate + CoA + Oxidized ferredoxin + H+ | cytosol | 1.2.7.3 | Adlercreutzia_muris_DSM_29508.RAST.CDS.835 or Adlercreutzia_muris_DSM_29508.RAST.CDS.837 or Adlercreutzia_muris_DSM_29508.RAST.CDS.836 or Adlercreutzia_muris_DSM_29508.RAST.CDS.834 | -
succinate dehyrdogenase | FADH2 + Ubiquinone-8 ⇌ FAD + Ubiquinol-8 | cytosol | 1.3.99.1 | Adlercreutzia_muris_DSM_29508.RAST.CDS.898 and Adlercreutzia_muris_DSM_29508.RAST.CDS.899 | -
fumarate reductase | Fumarate + Menaquinol 8 → Menaquinone 8 + Succinate | cytosol | 1.3.99.1 | Adlercreutzia_muris_DSM_29508.RAST.CDS.898 or unknown genes and (Adlercreutzia_muris_DSM_29508.RAST.CDS.1572 or Adlercreutzia_muris_DSM_29508.RAST.CDS.59 or Adlercreutzia_muris_DSM_29508.RAST.CDS.1298 or Adlercreutzia_muris_DSM_29508.RAST.CDS.988 or Adlercreutzia_muris_DSM_29508.RAST.CDS.638 or Adlercreutzia_muris_DSM_29508.RAST.CDS.2286 or Adlercreutzia_muris_DSM_29508.RAST.CDS.1159 or Adlercreutzia_muris_DSM_29508.RAST.CDS.386 or Adlercreutzia_muris_DSM_29508.RAST.CDS.580 or Adlercreutzia_muris_DSM_29508.RAST.CDS.1148 or Adlercreutzia_muris_DSM_29508.RAST.CDS.2260 or Adlercreutzia_muris_DSM_29508.RAST.CDS.1777 or Adlercreutzia_muris_DSM_29508.RAST.CDS.180 or Adlercreutzia_muris_DSM_29508.RAST.CDS.424 or Adlercreutzia_muris_DSM_29508.RAST.CDS.256 or Adlercreutzia_muris_DSM_29508.RAST.CDS.1033 or Adlercreutzia_muris_DSM_29508.RAST.CDS.1516 or Adlercreutzia_muris_DSM_29508.RAST.CDS.3 or Adlercreutzia_muris_DSM_29508.RAST.CDS.414 or Adlercreutzia_muris_DSM_29508.RAST.CDS.2030 or Adlercreutzia_muris_DSM_29508.RAST.CDS.1299 or Adlercreutzia_muris_DSM_29508.RAST.CDS.1780 or Adlercreutzia_muris_DSM_29508.RAST.CDS.593 or Adlercreutzia_muris_DSM_29508.RAST.CDS.765 or Adlercreutzia_muris_DSM_29508.RAST.CDS.1781 or Adlercreutzia_muris_DSM_29508.RAST.CDS.2241 or Adlercreutzia_muris_DSM_29508.RAST.CDS.470 or Adlercreutzia_muris_DSM_29508.RAST.CDS.435 or Adlercreutzia_muris_DSM_29508.RAST.CDS.102 or Adlercreutzia_muris_DSM_29508.RAST.CDS.426 or Adlercreutzia_muris_DSM_29508.RAST.CDS.935 or Adlercreutzia_muris_DSM_29508.RAST.CDS.232 or Adlercreutzia_muris_DSM_29508.RAST.CDS.214 or Adlercreutzia_muris_DSM_29508.RAST.CDS.1027 or Adlercreutzia_muris_DSM_29508.RAST.CDS.1291 or Adlercreutzia_muris_DSM_29508.RAST.CDS.1973 or Adlercreutzia_muris_DSM_29508.RAST.CDS.679) and unknown gene) or (Adlercreutzia_muris_DSM_29508.RAST.CDS.899 and Adlercreutzia_muris_DSM_29508.RAST.CDS.898) | -
succinate dehydrogenase | FAD + Succinate ⇌ FADH2 + Fumarate | cytosol | 1.3.5.2 | (Adlercreutzia_muris_DSM_29508.RAST.CDS.899 and Adlercreutzia_muris_DSM_29508.RAST.CDS.898 and unknown gene) or (Adlercreutzia_muris_DSM_29508.RAST.CDS.638 or Adlercreutzia_muris_DSM_29508.RAST.CDS.2286 or Adlercreutzia_muris_DSM_29508.RAST.CDS.1159 or Adlercreutzia_muris_DSM_29508.RAST.CDS.59 or Adlercreutzia_muris_DSM_29508.RAST.CDS.1572 or Adlercreutzia_muris_DSM_29508.RAST.CDS.1298 or Adlercreutzia_muris_DSM_29508.RAST.CDS.988 or Adlercreutzia_muris_DSM_29508.RAST.CDS.2260 or Adlercreutzia_muris_DSM_29508.RAST.CDS.180 or Adlercreutzia_muris_DSM_29508.RAST.CDS.1777 or Adlercreutzia_muris_DSM_29508.RAST.CDS.386 or Adlercreutzia_muris_DSM_29508.RAST.CDS.1148 or Adlercreutzia_muris_DSM_29508.RAST.CDS.580 or Adlercreutzia_muris_DSM_29508.RAST.CDS.1033 or Adlercreutzia_muris_DSM_29508.RAST.CDS.1516 or Adlercreutzia_muris_DSM_29508.RAST.CDS.3 or Adlercreutzia_muris_DSM_29508.RAST.CDS.2030 or Adlercreutzia_muris_DSM_29508.RAST.CDS.414 or Adlercreutzia_muris_DSM_29508.RAST.CDS.1299 or Adlercreutzia_muris_DSM_29508.RAST.CDS.424 or Adlercreutzia_muris_DSM_29508.RAST.CDS.256 or Adlercreutzia_muris_DSM_29508.RAST.CDS.593 or Adlercreutzia_muris_DSM_29508.RAST.CDS.1780 or Adlercreutzia_muris_DSM_29508.RAST.CDS.765 or Adlercreutzia_muris_DSM_29508.RAST.CDS.1781 or Adlercreutzia_muris_DSM_29508.RAST.CDS.2241 or Adlercreutzia_muris_DSM_29508.RAST.CDS.470 or Adlercreutzia_muris_DSM_29508.RAST.CDS.214 or Adlercreutzia_muris_DSM_29508.RAST.CDS.232 or Adlercreutzia_muris_DSM_29508.RAST.CDS.1027 or Adlercreutzia_muris_DSM_29508.RAST.CDS.102 or Adlercreutzia_muris_DSM_29508.RAST.CDS.435 or Adlercreutzia_muris_DSM_29508.RAST.CDS.426 or Adlercreutzia_muris_DSM_29508.RAST.CDS.935 or Adlercreutzia_muris_DSM_29508.RAST.CDS.1973 or Adlercreutzia_muris_DSM_29508.RAST.CDS.679 or Adlercreutzia_muris_DSM_29508.RAST.CDS.1291) | -
fumarate reductase | 2-Demethylmenaquinol 8 + Fumarate → 2-Demethylmenaquinone 8 + Succinate | cytosol | 1.3.99.1 | Adlercreutzia_muris_DSM_29508.RAST.CDS.898 or unknown genes and (Adlercreutzia_muris_DSM_29508.RAST.CDS.1973 or Adlercreutzia_muris_DSM_29508.RAST.CDS.679 or Adlercreutzia_muris_DSM_29508.RAST.CDS.1291 or Adlercreutzia_muris_DSM_29508.RAST.CDS.232 or Adlercreutzia_muris_DSM_29508.RAST.CDS.214 or Adlercreutzia_muris_DSM_29508.RAST.CDS.1027 or Adlercreutzia_muris_DSM_29508.RAST.CDS.435 or Adlercreutzia_muris_DSM_29508.RAST.CDS.102 or Adlercreutzia_muris_DSM_29508.RAST.CDS.426 or Adlercreutzia_muris_DSM_29508.RAST.CDS.935 or Adlercreutzia_muris_DSM_29508.RAST.CDS.2241 or Adlercreutzia_muris_DSM_29508.RAST.CDS.470 or Adlercreutzia_muris_DSM_29508.RAST.CDS.765 or Adlercreutzia_muris_DSM_29508.RAST.CDS.1781 or Adlercreutzia_muris_DSM_29508.RAST.CDS.593 or Adlercreutzia_muris_DSM_29508.RAST.CDS.1780 or Adlercreutzia_muris_DSM_29508.RAST.CDS.1516 or Adlercreutzia_muris_DSM_29508.RAST.CDS.1033 or Adlercreutzia_muris_DSM_29508.RAST.CDS.3 or Adlercreutzia_muris_DSM_29508.RAST.CDS.414 or Adlercreutzia_muris_DSM_29508.RAST.CDS.2030 or Adlercreutzia_muris_DSM_29508.RAST.CDS.1299 or Adlercreutzia_muris_DSM_29508.RAST.CDS.424 or Adlercreutzia_muris_DSM_29508.RAST.CDS.256 or Adlercreutzia_muris_DSM_29508.RAST.CDS.1777 or Adlercreutzia_muris_DSM_29508.RAST.CDS.2260 or Adlercreutzia_muris_DSM_29508.RAST.CDS.180 or Adlercreutzia_muris_DSM_29508.RAST.CDS.386 or Adlercreutzia_muris_DSM_29508.RAST.CDS.1148 or Adlercreutzia_muris_DSM_29508.RAST.CDS.580 or Adlercreutzia_muris_DSM_29508.RAST.CDS.2286 or Adlercreutzia_muris_DSM_29508.RAST.CDS.638 or Adlercreutzia_muris_DSM_29508.RAST.CDS.1159 or Adlercreutzia_muris_DSM_29508.RAST.CDS.59 or Adlercreutzia_muris_DSM_29508.RAST.CDS.1572 or Adlercreutzia_muris_DSM_29508.RAST.CDS.1298 or Adlercreutzia_muris_DSM_29508.RAST.CDS.988) and unknown gene) or (Adlercreutzia_muris_DSM_29508.RAST.CDS.898 and Adlercreutzia_muris_DSM_29508.RAST.CDS.899) | -
succinate dehydrogenase (irreversible) | Ubiquinone-8 + Succinate → Fumarate + Ubiquinol-8 | cytosol | 1.3.5.2 | Adlercreutzia_muris_DSM_29508.RAST.CDS.898 or ((Adlercreutzia_muris_DSM_29508.RAST.CDS.232 or Adlercreutzia_muris_DSM_29508.RAST.CDS.214 or Adlercreutzia_muris_DSM_29508.RAST.CDS.1027 or Adlercreutzia_muris_DSM_29508.RAST.CDS.935 or Adlercreutzia_muris_DSM_29508.RAST.CDS.102 or Adlercreutzia_muris_DSM_29508.RAST.CDS.435 or Adlercreutzia_muris_DSM_29508.RAST.CDS.426 or Adlercreutzia_muris_DSM_29508.RAST.CDS.679 or Adlercreutzia_muris_DSM_29508.RAST.CDS.1973 or Adlercreutzia_muris_DSM_29508.RAST.CDS.1291 or Adlercreutzia_muris_DSM_29508.RAST.CDS.1781 or Adlercreutzia_muris_DSM_29508.RAST.CDS.765 or Adlercreutzia_muris_DSM_29508.RAST.CDS.470 or Adlercreutzia_muris_DSM_29508.RAST.CDS.2241 or Adlercreutzia_muris_DSM_29508.RAST.CDS.2030 or Adlercreutzia_muris_DSM_29508.RAST.CDS.414 or Adlercreutzia_muris_DSM_29508.RAST.CDS.1299 or Adlercreutzia_muris_DSM_29508.RAST.CDS.1516 or Adlercreutzia_muris_DSM_29508.RAST.CDS.1033 or Adlercreutzia_muris_DSM_29508.RAST.CDS.3 or Adlercreutzia_muris_DSM_29508.RAST.CDS.256 or Adlercreutzia_muris_DSM_29508.RAST.CDS.424 or Adlercreutzia_muris_DSM_29508.RAST.CDS.593 or Adlercreutzia_muris_DSM_29508.RAST.CDS.1780 or Adlercreutzia_muris_DSM_29508.RAST.CDS.2286 or Adlercreutzia_muris_DSM_29508.RAST.CDS.638 or Adlercreutzia_muris_DSM_29508.RAST.CDS.1159 or Adlercreutzia_muris_DSM_29508.RAST.CDS.1298 or Adlercreutzia_muris_DSM_29508.RAST.CDS.988 or Adlercreutzia_muris_DSM_29508.RAST.CDS.1572 or Adlercreutzia_muris_DSM_29508.RAST.CDS.59 or Adlercreutzia_muris_DSM_29508.RAST.CDS.1777 or Adlercreutzia_muris_DSM_29508.RAST.CDS.2260 or Adlercreutzia_muris_DSM_29508.RAST.CDS.180 or Adlercreutzia_muris_DSM_29508.RAST.CDS.1148 or Adlercreutzia_muris_DSM_29508.RAST.CDS.580 or Adlercreutzia_muris_DSM_29508.RAST.CDS.386) and unknown genes or (Adlercreutzia_muris_DSM_29508.RAST.CDS.898 and Adlercreutzia_muris_DSM_29508.RAST.CDS.899) | -
fumarate reductase | Fumarate + Ubiquinol-8 → Ubiquinone-8 + Succinate | cytosol | 1.3.99.1 | - | -
Fumarase | Fumarate + H2O ⇌ L-malate | cytosol | 4.2.1.2 | Adlercreutzia_muris_DSM_29508.RAST.CDS.1239 | -

Subsystem: Citric acid cycle